A KEGG organism pathway
Organism: Macaca fascicularis (crab-eating macaque) (Eukaryotes > Animals > Mammals > Primates) (part 2 of 2)
Derived from the reference map by orthology, which does not show that the pathway is active here.

[Genes]
- NDUFS3 (102135711): NADH dehydrogenase [ubiquinone] iron-sulfur protein 3, mitochondrial [K03936; EC 7.1.1.2]
- NDUFS4 (102137128): NADH dehydrogenase [ubiquinone] iron-sulfur protein 4, mitochondrial isoform X3 [K03937]
- NDUFS5 (101867140): NADH dehydrogenase [ubiquinone] iron-sulfur protein 5 [K03938]
- 102143409: NADH dehydrogenase (ubiquinone) Fe-S protein 5 [K03938]
- 102146369: NADH dehydrogenase (ubiquinone) Fe-S protein 5 [K03938]
- 123566851: NADH dehydrogenase [ubiquinone] iron-sulfur protein 5-like [K03938]
- NDUFS6 (101865852): NADH dehydrogenase [ubiquinone] iron-sulfur protein 6, mitochondrial isoform X1 [K03939]
- NDUFS7 (102119049): NADH dehydrogenase [ubiquinone] iron-sulfur protein 7, mitochondrial isoform X4 [K03940; EC 7.1.1.2]
- NDUFS8 (101866792): NADH dehydrogenase [ubiquinone] iron-sulfur protein 8, mitochondrial isoform X11 [K03941; EC 7.1.1.2]
- NDUFV1 (102124346): NADH dehydrogenase [ubiquinone] flavoprotein 1, mitochondrial [K03942; EC 7.1.1.2]
- 102122521: NADH dehydrogenase [ubiquinone] flavoprotein 2, mitochondrial [K03943; EC 7.1.1.2]
- NDUFV2 (102124686): NADH dehydrogenase [ubiquinone] flavoprotein 2, mitochondrial isoform X15 [K03943; EC 7.1.1.2]
- NDUFV3 (102117222): NADH dehydrogenase [ubiquinone] flavoprotein 3, mitochondrial isoform X1 [K03944]
- 102122243: NADH dehydrogenase [ubiquinone] 1 alpha subcomplex subunit 1-like [K03945]
- NDUFA1 (102144790): NADH dehydrogenase [ubiquinone] 1 alpha subcomplex subunit 1 [K03945]
- NDUFA2 (101925194): NADH dehydrogenase [ubiquinone] 1 alpha subcomplex subunit 2 [K03946]
- NDUFA3 (102122399): NADH dehydrogenase [ubiquinone] 1 alpha subcomplex subunit 3 isoform X5 [K03947]
- 102130049: NADH dehydrogenase [ubiquinone] 1 alpha subcomplex subunit 3-like [K03947]
- 102143510: NADH dehydrogenase [ubiquinone] 1 alpha subcomplex subunit 3-like [K03947]
- 102145434: NADH dehydrogenase (ubiquinone) 1 alpha subcomplex subunit 3 [K03947]
- COXFA4 (101925169): cytochrome c oxidase subunit NDUFA4 [K03948]
- COXFA4L2 (102122883): NADH dehydrogenase [ubiquinone] 1 alpha subcomplex subunit 4-like 2 [K03948]
- 123570998: cytochrome c oxidase subunit NDUFA4-like [K03948]
- 123571785: cytochrome c oxidase subunit NDUFA4-like [K03948]
- 123574038: NADH dehydrogenase (ubiquinone) 1 alpha subcomplex subunit 4 [K03948]
- 123574384: cytochrome c oxidase subunit NDUFA4-like [K03948]
- 123575129: cytochrome c oxidase subunit NDUFA4-like [K03948]
- 123575527: NADH dehydrogenase (ubiquinone) 1 alpha subcomplex subunit 4 [K03948]
- NDUFA5 (101865843): NADH dehydrogenase [ubiquinone] 1 alpha subcomplex subunit 5 isoform X1 [K03949]
- 102132705: NADH dehydrogenase (ubiquinone) 1 alpha subcomplex subunit 5 [K03949]
- 102142948: NADH dehydrogenase (ubiquinone) 1 alpha subcomplex subunit 5 [K03949]
- 123573105: NADH dehydrogenase [ubiquinone] 1 alpha subcomplex subunit 5-like [K03949]
- NDUFA6 (102142308): NADH dehydrogenase [ubiquinone] 1 alpha subcomplex subunit 6 [K03950]
- NDUFA7 (102134019): NADH dehydrogenase [ubiquinone] 1 alpha subcomplex subunit 7 [K03951]
- NDUFA8 (102116683): NADH dehydrogenase [ubiquinone] 1 alpha subcomplex subunit 8 isoform X1 [K03952]
- NDUFA9 (102125333): NADH dehydrogenase [ubiquinone] 1 alpha subcomplex subunit 9, mitochondrial isoform X2 [K03953]
- NDUFA10 (102118472): NADH dehydrogenase [ubiquinone] 1 alpha subcomplex subunit 10, mitochondrial isoform X3 [K03954]
- NDUFAB1 (101866670): acyl carrier protein, mitochondrial isoform X1 [K03955]
- 102134986: NADH dehydrogenase (ubiquinone) 1 alpha/beta subcomplex 1, acyl-carrier protein [K03955]
- NDUFA11 (101925928): NADH dehydrogenase [ubiquinone] 1 alpha subcomplex subunit 11 [K03956]
- NDUFB1 (102114911): LOW QUALITY PROTEIN: NADH dehydrogenase [ubiquinone] 1 beta subcomplex subunit 1 [K03957]
- 123571832: NADH dehydrogenase [ubiquinone] 1 beta subcomplex subunit 1-like [K03957]
- NDUFB2 (101865240): NADH dehydrogenase [ubiquinone] 1 beta subcomplex subunit 2, mitochondrial isoform X1 [K03958]
- 102135077: NADH dehydrogenase [ubiquinone] 1 beta subcomplex subunit 3-like [K03959]
- NDUFB3 (102135950): NADH dehydrogenase [ubiquinone] 1 beta subcomplex subunit 3 [K03959]
- 107130321: NADH dehydrogenase [ubiquinone] 1 beta subcomplex subunit 3-like [K03959]
- 123568388: NADH dehydrogenase (ubiquinone) 1 beta subcomplex subunit 3 [K03959]
- NDUFB4 (102129785): NADH dehydrogenase [ubiquinone] 1 beta subcomplex subunit 4 [K03960]
- 102140432: NADH dehydrogenase [ubiquinone] 1 beta subcomplex subunit 4-like [K03960]
- NDUFB5 (101866824): NADH dehydrogenase [ubiquinone] 1 beta subcomplex subunit 5, mitochondrial isoform X2 [K03961]
- NDUFB6 (101925689): NADH dehydrogenase [ubiquinone] 1 beta subcomplex subunit 6 [K03962]
- NDUFB7 (102115854): NADH dehydrogenase [ubiquinone] 1 beta subcomplex subunit 7 [K03963]
- NDUFB8 (102123100): NADH dehydrogenase [ubiquinone] 1 beta subcomplex subunit 8, mitochondrial isoform X1 [K03964]
- 102138041: NADH dehydrogenase [ubiquinone] 1 beta subcomplex subunit 8, mitochondrial-like [K03964]
- 102139978: NADH dehydrogenase [ubiquinone] 1 beta subcomplex subunit 8, mitochondrial-like [K03964]
- NDUFB9 (102116573): NADH dehydrogenase [ubiquinone] 1 beta subcomplex subunit 9 [K03965]
- 102146522: NADH dehydrogenase (ubiquinone) 1 beta subcomplex subunit 9 [K03965]
- NDUFB10 (102133526): NADH dehydrogenase [ubiquinone] 1 beta subcomplex subunit 10 [K03966]
- NDUFC1 (102139017): NADH dehydrogenase [ubiquinone] 1 subunit C1, mitochondrial [K03967]
- NDUFC2 (102116918): NADH dehydrogenase [ubiquinone] 1 subunit C2 [K03968]
- CHRM1 (102119626): muscarinic acetylcholine receptor M1 [K04129]
- CHRM3 (102126927): muscarinic acetylcholine receptor M3 [K04131]
- CHRM5 (102127158): muscarinic acetylcholine receptor M5 [K04133]
- GPR37 (102124151): prosaposin receptor GPR37 [K04243]
- PPP3CB (101866070): serine/threonine-protein phosphatase 2B catalytic subunit beta isoform isoform X1 [K04348; EC 3.1.3.16]
- PPP3CC (101926738): serine/threonine-protein phosphatase 2B catalytic subunit gamma isoform isoform X1 [K04348; EC 3.1.3.16]
- PPP3CA (102134477): protein phosphatase 3 catalytic subunit alpha isoform X1 [K04348; EC 3.1.3.16]
- BDNF (102126294): neurotrophic factor BDNF precursor form isoform X1 [K04355]
- BRAF (101866436): serine/threonine-protein kinase B-raf isoform X1 [K04365; EC 2.7.11.1]
- RAF1 (102125312): RAF proto-oncogene serine/threonine-protein kinase isoform X1 [K04366; EC 2.7.11.1]
- MAP2K1 (102141214): dual specificity mitogen-activated protein kinase kinase 1 isoform X1 [K04368; EC 2.7.12.2]
- MAP2K2 (102140855): dual specificity mitogen-activated protein kinase kinase 2 isoform X1 [K04369; EC 2.7.12.2]
- MAPK3 (102116996): mitogen-activated protein kinase 3 isoform X1 [K04371; EC 2.7.11.24]
- MAPK1 (102145011): mitogen-activated protein kinase 1 [K04371; EC 2.7.11.24]
- ATF4 (102117938): cyclic AMP-dependent transcription factor ATF-4 [K04374]
- MAPT (102119414): microtubule-associated protein tau isoform X33 [K04380]
- IL1A (101926546): interleukin-1 alpha isoform X2 [K04383]
- AXIN2 (102129656): axin-2 isoform X2 [K04385]
- FASLG (102139406): tumor necrosis factor ligand superfamily member 6 [K04389]
- FAS (135964343): tumor necrosis factor receptor superfamily member 6 isoform X1 [K04390]
- RAC1 (101866593): ras-related C3 botulinum toxin substrate 1 isoform X2 [K04392]
- 102134837: ras-related C3 botulinum toxin substrate 1-like [K04392]
- CASP7 (102127213): caspase-7 isoform X1 [K04397; EC 3.4.22.60]
- CASP8 (101865354): caspase-8 isoform X3 [K04398; EC 3.4.22.61]
- CASP9 (102126830): caspase-9 isoform X1 [K04399; EC 3.4.22.62]
- MAP3K10 (102132262): mitogen-activated protein kinase kinase kinase 10 [K04418; EC 2.7.11.25]
- MAP3K5 (101925657): mitogen-activated protein kinase kinase kinase 5 isoform X1 [K04426; EC 2.7.11.25]
- MAP2K7 (102126975): dual specificity mitogen-activated protein kinase kinase 7 isoform X2 [K04431; EC 2.7.12.2]
- MAP2K3 (102116823): dual specificity mitogen-activated protein kinase kinase 3 isoform X1 [K04432; EC 2.7.12.2]
- MAP2K6 (101925060): dual specificity mitogen-activated protein kinase kinase 6 isoform X4 [K04433; EC 2.7.12.2]
- MAPK9 (102118497): mitogen-activated protein kinase 9 isoform X1 [K04440; EC 2.7.11.24]
- MAPK10 (102121272): mitogen-activated protein kinase 10 isoform X1 [K04440; EC 2.7.11.24]
- MAPK8 (102126339): mitogen-activated protein kinase 8 isoform X2 [K04440; EC 2.7.11.24]
- MAPK12 (101867305): mitogen-activated protein kinase 12 isoform X1 [K04441; EC 2.7.11.24]
- MAPK13 (101867352): mitogen-activated protein kinase 13 isoform X2 [K04441; EC 2.7.11.24]
- MAPK14 (101926770): mitogen-activated protein kinase 14 isoform X3 [K04441; EC 2.7.11.24]
- MAPK11 (102134421): mitogen-activated protein kinase 11 isoform X1 [K04441; EC 2.7.11.24]
- DDIT3 (102131632): DNA damage-inducible transcript 3 protein isoform X2 [K04452]
- PSEN1 (102138674): presenilin-1 isoform X1 [K04505; EC 3.4.23.-]
- CAMK2G (101865637): calcium/calmodulin-dependent protein kinase type II subunit gamma isoform X1 [K04515; EC 2.7.11.17]
- CAMK2D (101866326): calcium/calmodulin-dependent protein kinase type II subunit delta isoform X1 [K04515; EC 2.7.11.17]
- CAMK2B (101926613): calcium/calmodulin-dependent protein kinase type II subunit beta isoform X1 [K04515; EC 2.7.11.17]
- CAMK2A (102126681): calcium/calmodulin-dependent protein kinase type II subunit alpha isoform X1 [K04515; EC 2.7.11.17]
- IL1B (102119749): interleukin-1 beta [K04519]
- APP (101926433): amyloid-beta precursor protein isoform X1 [K04520]
- PSEN2 (102117766): presenilin-2 isoform X1 [K04522; EC 3.4.23.-]
- SNCA (102119369): alpha-synuclein isoform X2 [K04528]
- HTT (102128821): huntingtin isoform X1 [K04533]
- UBE2L3 (101926376): ubiquitin-conjugating enzyme E2 L3 isoform X1 [K04552; EC 2.3.2.23]
- UBE2L6 (102136629): ubiquitin/ISG15-conjugating enzyme E2 L6 isoform X1 [K04553; EC 2.3.2.23]
- UBE2J2 (102144228): ubiquitin-conjugating enzyme E2 J2 isoform X1 [K04554; EC 2.3.2.23]
- UBE2G2 (102119440): ubiquitin-conjugating enzyme E2 G2 isoform X1 [K04555; EC 2.3.2.23]
- PRKN (102134446): E3 ubiquitin-protein ligase parkin isoform X3 [K04556; EC 2.3.2.31]
- SEPTIN5 (102119060): septin-5 isoform X2 [K04557]
- SNCAIP (123566738): synphilin-1 [K04558]
- HIP1 (101925318): huntingtin-interacting protein 1 isoform X1 [K04559]
- STX1A (102146137): syntaxin-1A [K04560]
- SOD1 (102118687): superoxide dismutase [Cu-Zn] [K04565; EC 1.15.1.1]
- 102123468: LOW QUALITY PROTEIN: superoxide dismutase [Cu-Zn]-like [K04565; EC 1.15.1.1]
- CCS (102124620): copper chaperone for superoxide dismutase [K04569]
- BCL2L1 (102140222): bcl-2-like protein 1 isoform X1 [K04570]
- NEFL (101865563): neurofilament light polypeptide [K04572]
- NEFM (101865982): neurofilament medium polypeptide (neurofilament 3) [K04573]
- NEFH (102145883): neurofilament heavy polypeptide [K04574]
- ALS2 (101925534): amyotrophic lateral sclerosis 2 protein [K04575]
- GRM1 (102145647): metabotropic glutamate receptor 1 isoform X1 [K04603]
- GRM5 (101926080): metabotropic glutamate receptor 5 isoform X1 [K04604]
- GNAQ (102130397): guanine nucleotide-binding protein G(q) subunit alpha isoform X1 [K04634]
- IFT57 (102139319): intraflagellar transport protein 57 [K04638]
- HAP1 (102126335): LOW QUALITY PROTEIN: huntingtin-associated protein 1 [K04647]
- DCTN1 (102138514): dynactin subunit 1 isoform X6 [K04648]
- BID (102143226): BH3-interacting domain death agonist isoform X2 [K04726]
- RELA (101867324): transcription factor p65 isoform X1 [K04735]
- 102115795: caspase-12 isoform X1 [K04741; EC 3.4.22.-]
- CHRNA7 (102118754): neuronal acetylcholine receptor subunit alpha-7 isoform X1 [K04809]
- CACNA1B (101925455): voltage-dependent N-type calcium channel subunit alpha-1B isoform X1 [K04849]
- CACNA1C (101865175): voltage-dependent L-type calcium channel subunit alpha-1C isoform X4 [K04850]
- CACNA1D (102138213): voltage-dependent L-type calcium channel subunit alpha-1D isoform X10 [K04851]
- CACNA1F (102119841): voltage-dependent L-type calcium channel subunit alpha-1F isoform X1 [K04853]
- CACNA1S (102131553): voltage-dependent L-type calcium channel subunit alpha-1S isoform X1 [K04857]
- ITPR1 (101865389): inositol 1,4,5-trisphosphate-gated calcium channel ITPR1 isoform X2 [K04958]
- ITPR2 (102115744): inositol 1,4,5-trisphosphate-gated calcium channel ITPR2 isoform X1 [K04959]
- ITPR3 (102116003): inositol 1,4,5-trisphosphate-gated calcium channel ITPR3 isoform X1 [K04960]
- RYR1 (102129553): ryanodine receptor 1 isoform X1 [K04961]
- RYR2 (102132307): ryanodine receptor 2 isoform X5 [K04962]
- RYR3 (102127531): ryanodine receptor 3 isoform X1 [K04963]
- TRPC3 (102123945): short transient receptor potential channel 3 isoform X3 [K04966]
- SLC6A3 (102142756): sodium-dependent dopamine transporter [K05036]
- TNFRSF1B (102144224): tumor necrosis factor receptor superfamily member 1B isoform X1 [K05141]
- GRIA1 (102123558): glutamate receptor 1 isoform X2 [K05197]
- GRIA2 (102133810): glutamate receptor 2 isoform X1 [K05198]
- GRIA3 (101865995): glutamate receptor 3 isoform X1 [K05199]
- GRIA4 (102122335): glutamate receptor 4 isoform X2 [K05200]
- GRIN1 (102115033): glutamate receptor ionotropic, NMDA 1 isoform X2 [K05208]
- GRIN2A (102123126): glutamate receptor ionotropic, NMDA 2A isoform X1 [K05209]
- GRIN2B (101866879): glutamate receptor ionotropic, NMDA 2B [K05210]
- GRIN2C (102135755): glutamate receptor ionotropic, NMDA 2C isoform X1 [K05211]
- GRIN2D (102142969): glutamate receptor ionotropic, NMDA 2D isoform X2 [K05212]
- IL6 (102138971): interleukin-6 precursor [K05405]
- TBK1 (102144774): serine/threonine-protein kinase TBK1 isoform X1 [K05410; EC 2.7.11.10]
- CSF1 (102141631): macrophage colony-stimulating factor 1 isoform X1 [K05453]
- UCHL1 (102133043): ubiquitin carboxyl-terminal hydrolase isozyme L1 [K05611; EC 3.4.19.12]
- PRNP (102127229): major prion protein [K05634]
- PARK7 (101865893): Parkinson disease protein 7 [K05687; EC 3.5.1.124]
- 102128495: LOW QUALITY PROTEIN: Parkinson disease protein 7-like [K05687; EC 3.5.1.124]
- PINK1 (102125675): serine/threonine-protein kinase PINK1, mitochondrial [K05688; EC 2.7.11.1]
- ATP2A1 (101867165): sarcoplasmic/endoplasmic reticulum calcium ATPase 1 isoform X1 [K05853; EC 7.2.2.10]
- ATP2A2 (101867359): sarcoplasmic/endoplasmic reticulum calcium ATPase 2 isoform X2 [K05853; EC 7.2.2.10]
- ATP2A3 (102114913): sarcoplasmic/endoplasmic reticulum calcium ATPase 3 isoform X1 [K05853; EC 7.2.2.10]
- PLCB4 (101925220): 1-phosphatidylinositol 4,5-bisphosphate phosphodiesterase beta-4 isoform X2 [K05858; EC 3.1.4.11]
- PLCB3 (102123165): 1-phosphatidylinositol 4,5-bisphosphate phosphodiesterase beta-3 [K05858; EC 3.1.4.11]
- PLCB2 (102136896): 1-phosphatidylinositol 4,5-bisphosphate phosphodiesterase beta-2 isoform X1 [K05858; EC 3.1.4.11]
- PLCB1 (102140615): 1-phosphatidylinositol 4,5-bisphosphate phosphodiesterase beta-1 isoform X1 [K05858; EC 3.1.4.11]
- VDAC1 (101864983): non-selective voltage-gated ion channel VDAC1 [K05862]
- SLC25A4 (102120762): ADP/ATP translocase 1 [K05863]
- SLC25A6 (102129825): ADP/ATP translocase 3 [K05863]
- SLC25A5 (102138876): ADP/ATP translocase 2 [K05863]
- SLC25A31 (102143674): ADP/ATP translocase 4 isoform X2 [K05863]
- 141409493: solute carrier family 25 (mitochondrial adenine nucleotide translocator), member 4/5/6/31 [K05863]
- PPID (101867179): peptidyl-prolyl cis-trans isomerase D isoform X1 [K05864; EC 5.2.1.8]
- MFN2 (101926564): mitofusin-2 [K06030; EC 3.6.5.-]
- PPP3R2 (101866439): calcineurin subunit B type 2 [K06268]
- PPP3R1 (102137250): calcineurin subunit B type 1 isoform X1 [K06268]
- ADRM1 (102143103): proteasomal ubiquitin receptor ADRM1 isoform X8 [K06691]
- PSMD9 (102133278): 26S proteasome non-ATPase regulatory subunit 9 isoform X1 [K06693]
- MTOR (102128371): serine/threonine-protein kinase mTOR isoform X1 [K07203; EC 2.7.11.1]
- TUBA1A (101865772): tubulin alpha-1A chain isoform X2 [K07374]
- TUBA8 (101867105): tubulin alpha-8 chain isoform X2 [K07374]
- TUBA1B (101867500): tubulin alpha-1B chain [K07374]
- TUBA3E (101925452): tubulin alpha-3E chain [K07374]
- TUBA4A (101926805): tubulin alpha-4A chain isoform X1 [K07374]
- 102121218: tubulin alpha-3 chain [K07374]
- TUBA1C (102128802): tubulin alpha-1C chain isoform X2 [K07374]
- TUBAL3 (102145991): tubulin alpha chain-like 3 [K07374]
- TUBB4B (101866438): tubulin beta-4B chain [K07375]
- 101866604: tubulin beta-2B chain [K07375]
- TUBB (101925816): tubulin beta chain isoform X1 [K07375]
- TUBB3 (101925940): tubulin beta-3 chain [K07375]
- TUBB2A (102114855): tubulin beta-2A chain [K07375]
- TUBB6 (102116211): tubulin beta-6 chain isoform X1 [K07375]
- TUBB1 (102118944): tubulin beta-1 chain [K07375]
- 102123543: LOW QUALITY PROTEIN: tubulin beta-8 chain-like [K07375]
- 102125060: tubulin beta chain-like [K07375]
- TUBB4A (102129286): tubulin beta-4A chain [K07375]
- 102131065: uncharacterized protein LOC102131065 [K07375]
- 102137566: tubulin beta-8 chain [K07375]
- 102139269: tubulin beta-8 chain [K07375]
- 123569396: tubulin beta-4B chain isoform X1 [K07375]
- 135964855: tubulin beta [K07375]
- 135969579: tubulin beta [K07375]
- 135970856: tubulin beta [K07375]
- PRPH (102145435): peripherin [K07607]
- KRAS (102131483): GTPase KRas isoform X1 [K07827]
- NRAS (102137913): GTPase NRas [K07828]
- RAB1A (102118605): ras-related protein Rab-1A isoform X1 [K07874]
- 102128653: LOW QUALITY PROTEIN: ras-related protein Rab-1A-like [K07874]
- RAB5A (102144117): ras-related protein Rab-5A isoform X1 [K07887]
- RAB8A (102139595): ras-related protein Rab-8A [K07901]
- RAB39B (102131511): ras-related protein Rab-39B [K07925]
- NOX1 (102116010): NADPH oxidase 1 isoform X1 [K08008]
- ULK2 (101925926): serine/threonine-protein kinase ULK2 isoform X1 [K08269; EC 2.7.11.1]
- ATG13 (101865971): autophagy-related protein 13 isoform X1 [K08331]
- PIK3R4 (102140446): phosphoinositide 3-kinase regulatory subunit 4 isoform X1 [K08333; EC 2.7.11.1]
- BECN1 (101867267): beclin-1 isoform X4 [K08334]
- BECN2 (102115402): beclin-2 [K08334]
- HTRA2 (102126403): serine protease HTRA2, mitochondrial [K08669; EC 3.4.21.108]
- HSD17B10 (102123916): 3-hydroxyacyl-CoA dehydrogenase type-2 [K08683; EC 1.1.1.35, 1.1.1.178]
- 102117102: cytochrome c [K08738]
- CYCS (102120205): cytochrome c [K08738]
- 102120841: cytochrome c [K08738]
- 102123704: cytochrome c [K08738]
- 102125088: cytochrome c [K08738]
- 102127614: cytochrome c [K08738]
- 102136392: cytochrome c [K08738]
- 102141866: cytochrome c [K08738]
- 107127908: cytochrome c [K08738]
- 107130218: cytochrome c [K08738]
- UBB (101926775): polyubiquitin-B [K08770]
- UBC (102143130): polyubiquitin-C [K08770]
- 102143522: ubiquitin B/C [K08770]
- LRRK2 (102126106): leucine-rich repeat serine/threonine-protein kinase 2 isoform X1 [K08844; EC 2.7.11.1]
- ARAF (101925249): serine/threonine-protein kinase A-Raf isoform X2 [K08845; EC 2.7.11.1]
- ERN1 (102116193): serine/threonine-protein kinase/endoribonuclease IRE1 isoform X3 [K08852; EC 2.7.11.1, 3.1.26.-]
- EIF2AK3 (102117377): eukaryotic translation initiation factor 2-alpha kinase 3 isoform X1 [K08860; EC 2.7.11.1]
- CSNK1A1 (102118238): casein kinase I isoform X2 [K08957; EC 2.7.11.1]
- CSNK1A1L (102140841): casein kinase I [K08957; EC 2.7.11.1]
- CSNK1E (102144252): casein kinase I isoform X1 [K08960; EC 2.7.11.1]
- XBP1 (102122252): LOW QUALITY PROTEIN: X-box-binding protein 1 [K09027]
- ATF6 (102135853): cyclic AMP-dependent transcription factor ATF-6 alpha isoform X1 [K09054]
- TRAP1 (101864929): TNF receptor-associated protein 1 [K09488]
- HSPA5 (102140826): endoplasmic reticulum chaperone BiP [K09490; EC 5.6.1.10]
- PPIF (102124789): peptidyl-prolyl cis-trans isomerase F, mitochondrial isoform X2 [K09565; EC 5.2.1.8]
- KIF5A (101865454): kinesin heavy chain [K10396; EC 5.6.1.3]
- KIF5C (102128569): kinesin heavy chain [K10396; EC 5.6.1.3]
- KIF5B (102140196): kinesin-1 heavy chain [K10396; EC 5.6.1.3]
- KLC1 (101865498): kinesin light chain 1 isoform X1 [K10407]
- KLC2 (101866339): kinesin light chain 2 [K10407]
- KLC3 (102114833): kinesin light chain 3 isoform X1 [K10407]
- KLC4 (102130865): kinesin light chain 4 isoform X1 [K10407]
- DNAH14 (101926054): dynein axonemal heavy chain [K10408]
- DNAH1 (102117317): dynein axonemal heavy chain [K10408]
- DNAH8 (102119470): dynein axonemal heavy chain [K10408]
- DNAH9 (102120663): dynein axonemal heavy chain [K10408]
- DNAH6 (102129968): dynein axonemal heavy chain [K10408]
- DNAH3 (102131228): dynein axonemal heavy chain [K10408]
- DNAH7 (102133410): dynein axonemal heavy chain [K10408]
- DNAH12 (102135144): dynein axonemal heavy chain [K10408]
- DNAH2 (102138324): dynein axonemal heavy chain [K10408]
- DNAH17 (102138570): dynein axonemal heavy chain [K10408]
- DNAH11 (102142064): dynein axonemal heavy chain [K10408]
- DNAH5 (102147171): dynein axonemal heavy chain [K10408]
- DNAH10 (107126365): dynein axonemal heavy chain [K10408]
- DNAI1 (102142147): dynein axonemal intermediate chain 1 [K10409]
- DNALI1 (101925364): dynein axonemal light intermediate chain 1 [K10410]
- DNAL1 (102145838): dynein axonemal light chain 1 [K10411]
- DNAL4 (102132365): dynein axonemal light chain 4 [K10412]
- DCTN2 (101926870): dynactin 2 [K10424]
- DCTN3 (102137790): dynactin 3 [K10425]
- DCTN4 (102137773): dynactin 4 [K10426]
- DCTN5 (102132410): dynactin 5 [K10427]
- DCTN6 (102128873): dynactin 6 [K10428]
- 102141378: dynactin 6 [K10428]
- MAP1LC3B (101925226): microtubule-associated protein 1 light chain 3 beta isoform X2 [K10435]
- MAP1LC3A (101926715): microtubule-associated protein 1 light chain 3 alpha isoform X2 [K10435]
- 102133082: microtubule-associated proteins 1A/1B light chain 3B-like [K10435]
- 102146106: microtubule-associated proteins 1A/1B light chain 3C [K10435]
- MAP1LC3C (102147181): microtubule-associated protein 1 light chain 3 gamma [K10435]
- UBE2G1 (101867309): ubiquitin-conjugating enzyme E2 G1 isoform X1 [K10575; EC 2.3.2.23]
- UBE2J1 (102121752): ubiquitin-conjugating enzyme E2 J1 isoform X1 [K10578; EC 2.3.2.23]
- UBA7 (102123739): ubiquitin-like modifier-activating enzyme 7 isoform X1 [K10698; EC 6.2.1.45]
- SEM1 (102147252): 26S proteasome complex subunit SEM1 isoform X1 [K10881]
- DNAI2 (102119921): dynein axonemal intermediate chain 2 [K11143]
- NDUFB11 (102137623): NADH dehydrogenase [ubiquinone] 1 beta subcomplex subunit 11, mitochondrial [K11351]
- 102140374: NADH dehydrogenase (ubiquinone) 1 beta subcomplex subunit 11 [K11351]
- NDUFA12 (102138616): NADH dehydrogenase [ubiquinone] 1 alpha subcomplex subunit 12 [K11352]
- NDUFA13 (101926508): NADH dehydrogenase [ubiquinone] 1 alpha subcomplex subunit 13 [K11353]
- TOMM40L (101925730): mitochondrial import receptor subunit TOM40B isoform X1 [K11518]
- TOMM40 (102138102): mitochondrial import receptor subunit TOM40 homolog [K11518]
- DERL1 (101926663): derlin-1 [K11519]
- CDK5R1 (102128628): cyclin-dependent kinase 5 activator 1 [K11716]
- DLG4 (101865770): disks large homolog 4 isoform X3 [K11828]
- ATXN3 (102117736): ataxin-3 isoform X1 [K11863; EC 3.4.22.-]
- ATXN3L (102143389): ataxin-3-like protein [K11863; EC 3.4.22.-]
- 135969055: ataxin-3-like protein [K11863; EC 3.4.22.-]
- PTGS2 (102143028): prostaglandin G/H synthase 2 [K11987; EC 1.14.99.1]
- CHMP2B (102117106): charged multivesicular body protein 2b isoform X1 [K12192]
- TANK (102128025): TRAF family member-associated NF-kappa-B activator isoform X1 [K12650]
- FUS (101925561): RNA-binding protein FUS isoform X1 [K13098]
- NOS1 (102123521): nitric oxide synthase 1 isoform X2 [K13240; EC 1.14.13.39]
- 102121432: LOW QUALITY PROTEIN: nitric oxide synthase, inducible [K13241; EC 1.14.13.39]
- NOS2 (135967611): nitric oxide synthase, inducible isoform X1 [K13241; EC 1.14.13.39]
- VCP (101864872): transitional endoplasmic reticulum ATPase isoform X1 [K13525]
- BAK1 (102142357): bcl-2 homologous antagonist/killer isoform X1 [K14021]
- SQSTM1 (102144942): sequestosome-1 isoform X1 [K14381]
- VDAC2 (101865627): non-selective voltage-gated ion channel VDAC2 isoform X1 [K15040]
- VDAC3 (102116568): non-selective voltage-gated ion channel VDAC3 isoform X1 [K15041]
- PDYN (102136704): proenkephalin-B [K15840]
- ACTR1A (101866724): alpha-centractin isoform X1 [K16575]
- ACTR1B (102133166): beta-centractin isoform X1 [K16575]
- ACTR10 (102131303): actin-related protein 10 [K16576]
- RB1CC1 (101866278): RB1-inducible coiled-coil protein 1 isoform X1 [K17589]
- ZFYVE1 (101925090): zinc finger FYVE domain-containing protein 1 [K17603]
- ATG14 (102116936): beclin 1-associated autophagy-related key regulator [K17889]
- ATG2B (102126180): autophagy-related protein 2 homolog B isoform X1 [K17906]
- ATG2A (102131140): autophagy-related protein 2 homolog A isoform X2 [K17906]
- WIPI2 (101865895): WD repeat domain phosphoinositide-interacting protein 2 isoform X1 [K17908]
- WIPI1 (102118159): WD repeat domain phosphoinositide-interacting protein 1 [K17908]
- AMBRA1 (101925989): activating molecule in BECN1-regulated autophagy protein 1 isoform X1 [K17985]
- SPG11 (101866010): spatacsin [K19026]
- PRKCB (102116992): protein kinase C beta type isoform X1 [K19662; EC 2.7.11.13]
- PRKCG (101865773): protein kinase C gamma type [K19663; EC 2.7.11.13]
- AGER (102121124): advanced glycosylation end product-specific receptor [K19722]
- ATG101 (102115595): autophagy-related protein 101 isoform X1 [K19730]
- OPTN (102122718): optineurin isoform X3 [K19946]
- SIGMAR1 (102139170): sigma non-opioid intracellular receptor 1 isoform X1 [K20719]
- MCU (102134282): calcium uniporter protein, mitochondrial isoform X1 [K20858]
- NRBF2 (102145866): nuclear receptor-binding factor 2 isoform X1 [K21246]
- MFN1 (102124269): mitofusin-1 isoform X1 [K21356; EC 3.6.5.-]
- ULK1 (102141167): serine/threonine-protein kinase ULK1 isoform X4 [K21357; EC 2.7.11.1]
- CYBB (102122418): NADPH oxidase 2 [K21421; EC 1.-.-.-]
- NOX4 (102141873): NADPH oxidase 4 isoform X1 [K21423; EC 1.6.3.-]
- FIG4 (102141152): polyphosphoinositide phosphatase isoform X1 [K22913; EC 3.1.3.-]
- TARDBP (101926677): TAR DNA-binding protein 43 [K23600]
- C9orf72 (102114909): guanine nucleotide exchange factor C9orf72 homolog isoform X1 [K23609]
- WDR41 (101926151): WD repeat-containing protein 41 isoform X1 [K23610]
- SMCR8 (102121961): guanine nucleotide exchange protein SMCR8 [K23611]
- ATXN1 (102122648): ataxin 1 [K23616]
- ATXN1L (102140641): ataxin-1-like [K23616]
- ATXN2 (101926470): ataxin-2 isoform X12 [K23625]
- ATXN2L (102117238): ataxin-2-like protein isoform X10 [K23625]
- SPTBN2 (102118488): spectrin beta chain, non-erythrocytic 2 isoform X1 [K23932]

This pathway is Pathways of neurodegeneration - multiple diseases - Macaca fascicularis (crab-eating macaque).
KEGG pathway mcf05022
